A KEGG organism pathway
Organism: Selenomonas timonae (Prokaryotes > Bacteria > other Bacillota > Selenomonas)
Genes are placed on KEGG's reference pathway by orthology. The organism may not use every step.
Only part of this genome's gene assignments is listed here.

Reactions:
  Phenylpyruvate <=> L-Phenylalanine. L-Phenylalanine + 2-Oxoglutarate <=> Phenylpyruvate + L-Glutamate (R00694, EC 2.6.1.9). Catalysed by histidinol-phosphate aminotransferase: hisC (H1B31_09190).

The pathway described above: Phenylalanine metabolism - Selenomonas timonae
KEGG pathway stim00360
Class: Metabolism > Amino acid metabolism
